# KN539406.1_FG004 targets

Organism: Oryza longistaminata
Source: PlantRegMap
Method: promoter scan with the factor's binding motif, no further support

Genes with the motif in their promoter (203):
KN540210.1_FG002, KN539183.1_FG018, KN540625.1_FG006, KN540775.1_FG003, KN539736.1_FG002, KN539125.1_FG002, KN538818.1_FG018, KN540054.1_FG001, KN539964.1_FG007, KN540141.1_FG005, KN540427.1_FG004, KN540821.1_FG002, KN539177.1_FG007, KN538727.1_FG038, KN539017.1_FG011, KN539381.1_FG003, KN542419.1_FG003, KN541791.1_FG001, KN539603.1_FG004, KN540527.1_FG002, AMDW01031997.1_FG001, KN539088.1_FG011, KN538690.1_FG036, KN538847.1_FG016, KN541594.1_FG001,
KN538682.1_FG196, KN539646.1_FG001, KN541355.1_FG003, KN539483.1_FG007, KN544157.1_FG001, KN538693.1_FG050, KN541148.1_FG003, KN540280.1_FG007, KN538709.1_FG064, KN539158.1_FG001, KN540653.1_FG004, KN539257.1_FG007, KN539935.1_FG003, KN538710.1_FG017, KN538759.1_FG031, KN542134.1_FG002, KN539796.1_FG001, KN539352.1_FG009, KN539273.1_FG005, KN540033.1_FG008, KN541683.1_FG002, KN538899.1_FG011, KN539563.1_FG002, KN538991.1_FG008, KN538692.1_FG073,
KN538737.1_FG013, KN538835.1_FG033, AMDW01039790.1_FG001, AMDW01023103.1_FG001, KN539627.1_FG005, KN539131.1_FG010, KN538735.1_FG021, KN542538.1_FG001, KN540802.1_FG003, KN538932.1_FG011, KN538992.1_FG005, KN539086.1_FG015, KN540892.1_FG002, KN541760.1_FG003, KN539582.1_FG011, KN541810.1_FG002, KN541275.1_FG002, KN539528.1_FG008, KN542195.1_FG003, KN540766.1_FG006, KN538722.1_FG039, KN538724.1_FG003, KN539378.1_FG003, KN538966.1_FG012, KN538852.1_FG044,
KN538807.1_FG050, KN542092.1_FG005, KN539364.1_FG008, KN540579.1_FG004, KN539934.1_FG004, KN539568.1_FG003, KN538819.1_FG056, KN538746.1_FG006, KN538682.1_FG173, KN539606.1_FG008, KN539478.1_FG006, KN539878.1_FG001, KN538873.1_FG054, KN542341.1_FG002, KN539621.1_FG001, KN539070.1_FG016, KN540603.1_FG002, KN538895.1_FG006, KN539333.1_FG003, KN539297.1_FG001, KN541612.1_FG001, KN540175.1_FG002, KN543594.1_FG001, KN540876.1_FG002, KN538958.1_FG013,
KN538681.1_FG097, AMDW01065961.1_FG001, KN540211.1_FG008, KN539443.1_FG005, KN538775.1_FG043, AMDW01040642.1_FG001, KN539965.1_FG004, KN539036.1_FG003, KN539947.1_FG006, KN539341.1_FG001, KN540932.1_FG003, KN538684.1_FG062, KN539024.1_FG003, KN538691.1_FG009, KN539084.1_FG007, KN540649.1_FG006, KN542184.1_FG002, KN538816.1_FG044, AMDW01080043.1_FG001, KN542140.1_FG002, KN539278.1_FG003, KN539270.1_FG008, KN539356.1_FG001, KN539618.1_FG002, KN538759.1_FG002,
KN539801.1_FG008, KN539343.1_FG004, KN538770.1_FG004, KN540199.1_FG003, KN538890.1_FG004, KN541140.1_FG001, KN539318.1_FG008, KN541641.1_FG001, KN538969.1_FG015, KN538689.1_FG006, KN543505.1_FG001, KN539298.1_FG008, KN538838.1_FG002, KN540537.1_FG001, KN538724.1_FG055, KN539193.1_FG007, KN542557.1_FG001, KN539237.1_FG007, KN540622.1_FG003, KN539475.1_FG004, KN542872.1_FG001, KN539396.1_FG008, KN541485.1_FG002, KN543241.1_FG001, AMDW01040029.1_FG001,
KN538905.1_FG007, KN539777.1_FG005, KN543459.1_FG001, KN539337.1_FG001, AMDW01040789.1_FG001, KN539822.1_FG011, KN539885.1_FG009, KN541285.1_FG001, KN539956.1_FG003, KN540256.1_FG003, KN540078.1_FG007, KN539921.1_FG002, KN539976.1_FG010, KN538783.1_FG036, KN539966.1_FG007, KN538709.1_FG047, KN542466.1_FG001, KN539443.1_FG010, KN540053.1_FG006, KN540870.1_FG002, KN541258.1_FG003, KN539515.1_FG004, KN543288.1_FG001, KN539763.1_FG005, KN538716.1_FG027,
KN542691.1_FG001, KN538981.1_FG005, KN540059.1_FG003, KN539065.1_FG001, KN542278.1_FG001, KN540305.1_FG003, KN538733.1_FG005, KN542000.1_FG002, KN539755.1_FG006, KN543725.1_FG001, KN542429.1_FG002, KN543417.1_FG001, AMDW01018498.1_FG001, KN539087.1_FG005, KN538696.1_FG044, KN538696.1_FG086, KN540334.1_FG004, KN539224.1_FG001, KN541279.1_FG003, KN544098.1_FG001, KN538754.1_FG007, KN538983.1_FG017, KN538806.1_FG011, KN541338.1_FG005, AMDW01040070.1_FG001,
KN546077.1_FG001, KN539645.1_FG005, KN540359.1_FG002
